Clusters of the STRING functional association network
Organism: Klebsiella oxytoca

Mixed, incl. Helix-turn-helix domain, and Ash protein family: AKL37683.1, AKL37684.1, AKL37685.1, AKL37686.1, AKL37687.1, AKL38458.1, AKL38459.1, AKL38614.1, AKL38615.1, AKL38982.1, AKL38636.1, AKL38637.1
Mixed, incl. Ash protein family, and BRO family, N-terminal domain: AKL37683.1, AKL37684.1, AKL37685.1, AKL37686.1, AKL37687.1
Helix-turn-helix domain, and Pfam phage integrase family: AKL38458.1, AKL38459.1, AKL38982.1, AKL38636.1, AKL38637.1
Mixed, incl. Peptidase S24-like, and Pfam phage integrase family: AKL36260.1, AKL37688.1, gno_2, tetA, AKL37871.1
Mixed, incl. SOS response, and Zinc-binding domain of primase-helicase: AKL34440.1, AKL34441.1, AKL34442.1, AKL35070.1, AKL35071.1, AKL35072.1, AKL35073.1, AKL35074.1, AKL35075.1, AKL35076.1, AKL35077.1, AKL35078.1, AKL35079.1, AKL35080.1, AKL35081.1, AKL35082.1, AKL35083.1, AKL35085.1
Mixed, incl. SOS response, and Zinc-binding domain of primase-helicase: AKL35072.1, AKL35073.1, AKL35074.1, AKL35075.1, AKL35076.1, AKL35077.1, AKL35078.1, AKL35079.1, AKL35080.1, AKL35081.1, AKL35082.1
Mixed, incl. BRO family, N-terminal domain, and Zinc-binding domain of primase-helicase: AKL35075.1, AKL35076.1, AKL35080.1, AKL35081.1, AKL35082.1
Mixed, incl. Peptidase S24-like, and Cell death: AKL38888.1, AKL36673.1, AKL36674.1, AKL36675.1, AKL36676.1
Mixed, incl. Nickel cation binding, and Peptidase dimerisation domain: AKL38741.1, AKL33929.1, AKL34007.1, livk, AKL34010.1, livM, livG, livF, AKL38754.1, AKL34333.1, ureG, ureF, ureE, ureC, ureB, ureA, ureD, AKL38780.1, yxeP_1, AKL35060.1, AKL35911.1, AKL36051.1, iaaH, urtA, AKL36130.1, urtC, urtD, urtE, AKL36710.1, AKL36712.1, AKL38921.1, AKL38922.1, livF_2, AKL38936.1, AKL37634.1, braC_2, livH_2, AKL37898.1, livG-2, livF_1
Mixed, incl. Branched-chain amino acid transmembrane transporter activity, and Nickel cation binding: AKL34007.1, livk, AKL34010.1, livM, livG, livF, AKL34333.1, ureG, ureF, ureE, ureC, ureB, ureA, ureD, urtA, AKL36130.1, urtC, urtD, urtE, livF_2, braC_2, livH_2, AKL37898.1, livG-2, livF_1
Mixed, incl. Branched-chain amino acid transmembrane transporter activity, and Periplasmic binding protein domain: AKL34007.1, livk, AKL34010.1, livM, livG, livF, urtA, AKL36130.1, urtC, urtD, urtE, livF_2, braC_2, livH_2, AKL37898.1, livG-2, livF_1
Leucine binding, and Branched-chain amino acid transmembrane transporter activity: AKL34007.1, livk, AKL34010.1, livM, livG, livF, braC_2, livH_2, AKL37898.1, livG-2
Branched-chain amino acid transmembrane transporter activity, and Branched-chain amino acid ATP-binding cassette transporter: livk, AKL34010.1, livM, livG, livF
Branched-chain amino acid transmembrane transporter activity, and ABC transporter: urtA, AKL36130.1, urtC, urtD, urtE
Urea metabolic process, and Nickel insertion: ureG, ureF, ureE, ureC, ureB, ureA, ureD
Peptidase dimerisation domain, and Transposition: AKL38741.1, AKL33929.1, AKL38754.1, AKL38780.1, yxeP_1, AKL35060.1, AKL35911.1, AKL36051.1, iaaH, AKL36710.1, AKL36712.1, AKL38921.1, AKL38922.1, AKL38936.1, AKL37634.1
Peptidase dimerisation domain: yxeP_1, AKL35060.1, AKL36051.1, iaaH, AKL36710.1, AKL37634.1
Pyrimidine biosynthesis, and UMP salvage: fre, pyrE, AKL33971.1, upp, uraA, udk, pyrF, pyrC, pyrD_1, pyrH, carB, carA, pyrB, pyrI
Transposition: AKL33929.1, AKL38754.1, AKL38780.1, AKL38921.1, AKL38922.1
De novo UMP biosynthetic process, and Riboflavin reductase (NADPH) activity: fre, pyrE, pyrD_1, carB, carA, pyrB, pyrI
Mixed, incl. Transposition, DNA-mediated, and DNA integration: AKL33388.1, AKL33389.1, AKL33390.1, AKL33391.1, AKL33392.1, AKL33393.1, AKL33416.1, AKL33417.1, AKL33956.1, bhsA_1, gntT, prlC, rsmJ, AKL34005.1, AKL34251.1, AKL34421.1, AKL38769.1, AKL34422.1, AKL34430.1, AKL34431.1, AKL34432.1, AKL34877.1, AKL34904.1, AKL34905.1, AKL34931.1, AKL35673.1, AKL35754.1, AKL35758.1, AKL35759.1, marC_1, AKL36106.1, AKL36134.1, AKL36754.1, AKL36755.1, AKL36853.1, AKL36854.1, AKL37038.1, AKL37269.1, AKL37575.1, AKL37879.1, AKL37880.1, AKL37948.1, AKL37949.1, AKL37950.1, AKL37953.1, AKL37954.1, AKL38426.1, AKL38427.1, AKL38428.1, AKL38429.1, AKL38430.1, AKL38434.1, AKL38435.1, AKL38436.1, AKL38475.1, AKL38621.1, AKL38634.1, higA
Mixed, incl. Transposase, and DNA integration: AKL33388.1, AKL33389.1, AKL33390.1, AKL33391.1, AKL33392.1, AKL33393.1, AKL33416.1, AKL33417.1, AKL34421.1, AKL38769.1, AKL34422.1, AKL34430.1, AKL34431.1, AKL34432.1, AKL34877.1, AKL34904.1, AKL34905.1, AKL35758.1, AKL35759.1, AKL36754.1, AKL36755.1, AKL36853.1, AKL36854.1, AKL37948.1, AKL37949.1, AKL37950.1, AKL37953.1, AKL37954.1, AKL38426.1, AKL38427.1, AKL38428.1, AKL38429.1, AKL38430.1, AKL38434.1, AKL38435.1, AKL38436.1, AKL38621.1
Mixed, incl. HTH-like domain, and Transposase: AKL33388.1, AKL33389.1, AKL33390.1, AKL33391.1, AKL33392.1, AKL33393.1, AKL33416.1, AKL33417.1, AKL34421.1, AKL38769.1, AKL34422.1, AKL34877.1, AKL34904.1, AKL34905.1, AKL35758.1, AKL35759.1, AKL36853.1, AKL36854.1, AKL37953.1, AKL37954.1, AKL38621.1
Mixed, incl. HTH-like domain, and Sodium Bile acid symporter family: AKL33388.1, AKL33389.1, AKL33390.1, AKL33391.1, AKL33392.1, AKL33416.1, AKL33417.1, AKL35758.1, AKL35759.1, AKL37953.1, AKL37954.1
Mixed, incl. HTH-like domain, and Transposase: AKL33416.1, AKL33417.1, AKL35758.1, AKL35759.1, AKL37953.1, AKL37954.1
Sodium Bile acid symporter family, and DNA integration: AKL33388.1, AKL33389.1, AKL33390.1, AKL33391.1, AKL33392.1
Mixed, incl. Transposase sub-family, and DDE transposase retroviral integrase sub-family: AKL34421.1, AKL38769.1, AKL34422.1, AKL34877.1, AKL38621.1
Mixed, incl. IS66 Orf2 like protein, and Transposase C of IS166 homeodomain: AKL34430.1, AKL34431.1, AKL34432.1, AKL37948.1, AKL37949.1, AKL37950.1, AKL38426.1, AKL38427.1, AKL38428.1, AKL38429.1, AKL38430.1, AKL38434.1, AKL38435.1, AKL38436.1
Transposase, and DDE transposase retroviral integrase sub-family: AKL38426.1, AKL38427.1, AKL38428.1, AKL38429.1, AKL38430.1
Mixed, incl. IS66 Orf2 like protein, and Transposase C of IS166 homeodomain: AKL34430.1, AKL34431.1, AKL34432.1, AKL37948.1, AKL37949.1, AKL37950.1
Transposition, DNA-mediated, and Peptidase family M3: AKL33956.1, bhsA_1, gntT, prlC, rsmJ, AKL34005.1, AKL34251.1, AKL34931.1, AKL35673.1, AKL35754.1, marC_1, AKL36106.1, AKL36134.1, AKL37038.1, AKL37269.1, AKL37575.1, AKL37879.1, AKL37880.1, AKL38475.1, AKL38634.1, higA
Transposition, DNA-mediated: AKL33956.1, AKL34005.1, AKL34251.1, AKL34931.1, AKL35754.1, AKL36134.1, AKL37038.1, AKL37269.1, AKL38634.1, higA
DEDD transposase family, and Transposition, DNA-mediated: AKL33956.1, AKL34005.1, AKL34931.1, AKL37038.1, AKL37269.1
Mixed, incl. Peptidase family M3, and Positive regulation of secretion: bhsA_1, gntT, prlC, rsmJ, AKL35673.1, marC_1, AKL36106.1
Mixed, incl. Chromatin remodeling, and IS66 C-terminal element: AKL34424.1, AKL34425.1, AKL34426.1, AKL38770.1, AKL34427.1, AKL34428.1, AKL34429.1
Mixed, incl. MT-A70: AKL37194.1, AKL37195.1, AKL37196.1, AKL37197.1, AKL37198.1
Purine metabolism, and Nucleoside catabolic process: udp_1, udp_2, dut, yrfG, ygdH, guaB, guaA, AKL35165.1, AKL35180.1, yfbR, cdd, ade, amn, tdk, add, AKL36498.1, tmk, guaD, ushA, gsk, adk, apt, ppnP, gpt, AKL38957.1, guaC, deoD, deoB, deoA, deoC, yjjG, surE-2, cpdB
Purine metabolism: yrfG, ygdH, guaB, guaA, AKL35165.1, ade, amn, add, AKL36498.1, ushA, gsk, adk, apt, ppnP, gpt, guaC, yjjG, surE-2, cpdB
Mixed, incl. Nucleotidase activity, and GMP biosynthetic process: guaB, guaA, AKL35165.1, add, AKL36498.1, ushA, gsk, gpt, guaC, yjjG, surE-2, cpdB
Uncharacterized: AKL36862.1, AKL36863.1, AKL36864.1, AKL36865.1, AKL36866.1
